SNARE interactions in vesicular transport - Baudoinia panamericana
KEGG pathway bcom04130
Organism: Baudoinia panamericana (Eukaryotes > Fungi > Ascomycetes > Dothideomycetes)
The steps and any description are KEGG's general ones. This genome's genes are matched to them by orthology.
Only part of this genome's gene assignments is listed here.
Class: Genetic Information Processing > Folding, sorting and degradation

Interactions and regulation (reference wiring, genes placed by orthology):
BAUCODRAFT_43405 [VAMP4] activates BAUCODRAFT_35800 [STX1B_2_3]/BAUCODRAFT_65690 [STX1B_2_3].
BAUCODRAFT_43405 [VAMP4] activates the complex of BAUCODRAFT_44249 [STX16] + BAUCODRAFT_74422 [TLG1] + BAUCODRAFT_518225 [VTI1].
BAUCODRAFT_76753 [YKT6] activates the complex of BAUCODRAFT_518225 [VTI1] + BAUCODRAFT_116542 [STX8]/BAUCODRAFT_99996 [VAM7].
BAUCODRAFT_119280 [BET1]/BAUCODRAFT_89239 [BET1] activates the complex of BAUCODRAFT_108240 [SEC22] + BAUCODRAFT_70109 [GOSR2] + BAUCODRAFT_121051 [STX5].
BAUCODRAFT_108240 [SEC22] activates the complex of BAUCODRAFT_519515 [SEC20] + BAUCODRAFT_568173 [STX18].

Genes:
BAUCODRAFT_35800: hypothetical protein [K08486]
BAUCODRAFT_65690: hypothetical protein [K08486]
BAUCODRAFT_44249: hypothetical protein [K08489]
BAUCODRAFT_121051: hypothetical protein [K08490]
BAUCODRAFT_568173: hypothetical protein [K08492]
BAUCODRAFT_518225: hypothetical protein [K08493]
BAUCODRAFT_183308: hypothetical protein [K08495]
BAUCODRAFT_70109: hypothetical protein [K08496]
BAUCODRAFT_519515: hypothetical protein [K08497]
BAUCODRAFT_74422: hypothetical protein [K08499]
BAUCODRAFT_116542: hypothetical protein [K08501]
BAUCODRAFT_99996: hypothetical protein [K08502]
BAUCODRAFT_119280: hypothetical protein [K08504]
BAUCODRAFT_89239: hypothetical protein [K08504]
BAUCODRAFT_43405: hypothetical protein [K08513]
BAUCODRAFT_152008: hypothetical protein [K08515]
BAUCODRAFT_76753: hypothetical protein [K08516]
BAUCODRAFT_108240: hypothetical protein [K08517]
